MapMan bin: Protein homeostasis > ubiquitin-proteasome system > membrane-associated protein degradation > ER-associated protein degradation (ERAD) > delivery to proteasome > ubiquitin shuttling factor (RAD23)
Species: Amborella trichopoda
Database: MapMan bin assignment (PLAZA 5.0)
Identifier: 19.2.4.2.4.1
Parent bin: Protein homeostasis > ubiquitin-proteasome system > membrane-associated protein degradation > ER-associated protein degradation (ERAD) > delivery to proteasome

Genes assigned to this bin (2):
- ATR0171G001
- ATR0580G066
